Selenocysteinyl-tRNA(Sec) biosynthesis in Candidatus Brocadia fulgida

Class: Aminoacyl-tRNA biosynthesis. Proteins placed by automatic annotation (unreviewed entries).

Sub-pathway: L-seryl-tRNA(Sec) from L-serine and tRNA(Sec)
Step 1 of 1: serine--tRNA ligase (EC 6.1.1.11). Genes: serS (BROFUL_01469, A0A0M2UXY2)
  tRNA(Ser) + L-serine + ATP = L-seryl-tRNA(Ser) + AMP + diphosphate + H(+) [RHEA:12292]
  tRNA(Sec) + L-serine + ATP = L-seryl-tRNA(Sec) + AMP + diphosphate + H(+) [RHEA:42580]

Sub-pathway: selenocysteinyl-tRNA(Sec) from L-seryl-tRNA(Sec) (bacterial route)
Step 1 of 1: L-seryl-tRNA(Sec) selenium transferase (EC 2.9.1.1). Genes: selA (BROFUL_02032, A0A0M2UTU3)
  L-seryl-tRNA(Sec) + selenophosphate + H(+) = L-selenocysteinyl-tRNA(Sec) + phosphate [RHEA:22728]
